Organism: Dermacoccus nishinomiyaensis M25, genome GCF_000725405.1 (Actinomycetota); 33 of 33 orthologous groups of one pathway present.

- RplA, Ribosomal protein L1 (COG0081): HX89_RS03515 (WP_038567056.1, 239 aa)
- RplB, Ribosomal protein L2 (COG0090): HX89_RS03630 (WP_038567105.1, 278 aa)
- RplC, Ribosomal protein L3 (COG0087): HX89_RS03615 (WP_038567101.1, 218 aa)
- RplD, Ribosomal protein L4 (COG0088): HX89_RS03620 (WP_038567103.1, 214 aa)
- RplE, Ribosomal protein L5 (COG0094): HX89_RS03675 (WP_006946222.1, 187 aa)
- RplF, Ribosomal protein L6P/L9E (COG0097): HX89_RS03690 (WP_006946061.1, 179 aa)
- RplI, Ribosomal protein L9 (COG0359): HX89_RS00375 (WP_006944736.1, 148 aa)
- RplJ, Ribosomal protein L10 (COG0244): HX89_RS03535 (WP_038570391.1, 196 aa)
- RplK, Ribosomal protein L11 (COG0080): HX89_RS03510 (WP_006946271.1, 142 aa)
- RplL, Ribosomal protein L7/L12 (COG0222): HX89_RS03540 (WP_006946083.1, 128 aa)
- RplM, Ribosomal protein L13 (COG0102): HX89_RS03775 (WP_006946227.1, 149 aa)
- RplN, Ribosomal protein L14 (COG0093): HX89_RS03665 (WP_006946197.1, 122 aa)
- RplO, Ribosomal protein L15 (COG0200): HX89_RS03710 (WP_038567116.1, 154 aa)
- RplP, Ribosomal protein L16/L10AE (COG0197): HX89_RS03650 (WP_006946267.1, 139 aa)
- RplQ, Ribosomal protein L17 (COG0203): HX89_RS03760 (WP_038567125.1, 171 aa)
- RplR, Ribosomal protein L18 (COG0256): HX89_RS03695 (WP_006946162.1, 124 aa)
- RplS, Ribosomal protein L19 (COG0335): HX89_RS09340 (WP_038571206.1, 121 aa)
- RplT, Ribosomal protein L20 (COG0292): HX89_RS08350 (WP_038568564.1, 124 aa)
- RplU, Ribosomal protein L21 (COG0261): HX89_RS09050 (WP_006944318.1, 101 aa)
- RplV, Ribosomal protein L22 (COG0091): HX89_RS03640 (WP_006946292.1, 122 aa)
- RplW, Ribosomal protein L23 (COG0089): HX89_RS03625 (WP_006946188.1, 99 aa)
- RplX, Ribosomal protein L24 (COG0198): HX89_RS03670 (WP_038570394.1, 119 aa)
- RplY, Ribosomal protein L25 (general stress protein Ctc) (COG1825): HX89_RS10880 (WP_038571472.1, 225 aa)
- RpmA, Ribosomal protein L27 (COG0211): HX89_RS09045 (WP_006944241.1, 88 aa)
- RpmB, Ribosomal protein L28 (COG0227): HX89_RS09510 (WP_006943284.1, 64 aa)
- RpmC, Ribosomal protein L29 (COG0255): HX89_RS03655 (WP_038567107.1, 78 aa)
- RpmD, Ribosomal protein L30/L7E (COG1841): HX89_RS03705 (WP_038567114.1, 60 aa)
- RpmE, Ribosomal protein L31 (COG0254): HX89_RS04575 (WP_006945964.1, 71 aa)
- RpmF, Ribosomal protein L32 (COG0333): HX89_RS09480 (WP_006943268.1, 64 aa)
- RpmG, Ribosomal protein L33 (COG0267): HX89_RS01635 (WP_038566531.1, 54 aa), HX89_RS03470 (WP_006946127.1, 56 aa)
- RpmH, Ribosomal protein L34 (COG0230): HX89_RS00640 (WP_006944663.1, 45 aa)
- RpmI, Ribosomal protein L35 (COG0291): HX89_RS08355 (WP_006944255.1, 64 aa)
- RpmJ, Ribosomal protein L36 (COG0257): HX89_RS03735 (WP_006592630.1, 37 aa)

Pathway or system: Ribosome 50S subunit.
